MapMan bin: Protein biosynthesis > organelle machinery > translation termination > ribosome recycling factor (RRF)
Species: Actinidia chinensis
Database: MapMan bin assignment (PLAZA 5.0)
Identifier: 17.7.5.3
Parent bin: Protein biosynthesis > organelle machinery > translation termination

Genes assigned to this bin (5):
Actinidia04350, Actinidia21116, Actinidia24897, Actinidia30890, Actinidia38212
